Organism: Trichinella patagoniensis. Proteins placed by automatic annotation (unreviewed entries).

Member: 3-hydroxyacyl-[acyl-carrier-protein] dehydratase (EC 4.2.1.59); 3-oxoacyl-[acyl-carrier-protein] reductase (EC 1.1.1.100); beta-ketoacyl-[acyl-carrier-protein] synthase I (EC 2.3.1.41); enoyl-[acyl-carrier-protein] reductase (NADPH, Re-specific) (EC 1.3.1.39); enoyl-[acyl-carrier-protein] reductase (EC 1.3.1.104); oleoyl-[acyl-carrier-protein] hydrolase (EC 3.1.2.14); [acyl-carrier-protein] S-acetyltransferase (EC 2.3.1.38). Genes: Fasn (T12_12362, A0A0V1A2S7)
  a (3R)-hydroxyacyl-[ACP] = a (2E)-enoyl-[ACP] + H2O [RHEA:13097]
  (3R)-hydroxydecanoyl-[ACP] = (2E)-decenoyl-[ACP] + H2O [RHEA:41860]
  a (3R)-hydroxyacyl-[ACP] + NADP(+) = a 3-oxoacyl-[ACP] + NADPH + H(+) [RHEA:17397]
  a fatty acyl-[ACP] + malonyl-[ACP] + H(+) = a 3-oxoacyl-[ACP] + holo-[ACP] + CO2 [RHEA:22836]
  dodecanoyl-[ACP] + malonyl-[ACP] + H(+) = 3-oxotetradecanoyl-[ACP] + holo-[ACP] + CO2 [RHEA:41884]
  tetradecanoyl-[ACP] + malonyl-[ACP] + H(+) = 3-oxohexadecanoyl-[ACP] + holo-[ACP] + CO2 [RHEA:41900]
  decanoyl-[ACP] + malonyl-[ACP] + H(+) = 3-oxododecanoyl-[ACP] + holo-[ACP] + CO2 [RHEA:41868]
  hexanoyl-[ACP] + malonyl-[ACP] + H(+) = 3-oxooctanoyl-[ACP] + holo-[ACP] + CO2 [RHEA:41836]
  octanoyl-[ACP] + malonyl-[ACP] + H(+) = 3-oxodecanoyl-[ACP] + holo-[ACP] + CO2 [RHEA:41852]
  butanoyl-[ACP] + malonyl-[ACP] + H(+) = 3-oxohexanoyl-[ACP] + holo-[ACP] + CO2 [RHEA:41820]
  a 2,3-saturated acyl-[ACP] + NADP(+) = a (2E)-enoyl-[ACP] + NADPH + H(+) [RHEA:22564]
  (3R)-hydroxyhexadecanoyl-[ACP] = (2E)-hexadecenoyl-[ACP] + H2O [RHEA:41908]
  3-oxohexanoyl-[ACP] + NADPH + H(+) = (3R)-hydroxyhexanoyl-[ACP] + NADP(+) [RHEA:41824]
  hexadecanoyl-[ACP] + malonyl-[ACP] + H(+) = 3-oxooctadecanoyl-[ACP] + holo-[ACP] + CO2 [RHEA:41916]
  3-oxooctanoyl-[ACP] + NADPH + H(+) = (3R)-hydroxyoctanoyl-[ACP] + NADP(+) [RHEA:41840]
  3-oxohexadecanoyl-[ACP] + NADPH + H(+) = (3R)-hydroxyhexadecanoyl-[ACP] + NADP(+) [RHEA:41904]
  (3R)-hydroxytetradecanoyl-[ACP] = (2E)-tetradecenoyl-[ACP] + H2O [RHEA:41892]
  (3R)-hydroxyhexanoyl-[ACP] = (2E)-hexenoyl-[ACP] + H2O [RHEA:41828]
  3-oxodecanoyl-[ACP] + NADPH + H(+) = (3R)-hydroxydecanoyl-[ACP] + NADP(+) [RHEA:41856]
  (3R)-hydroxybutanoyl-[ACP] = (2E)-butenoyl-[ACP] + H2O [RHEA:41808]
  (3R)-hydroxydodecanoyl-[ACP] = (2E)-dodecenoyl-[ACP] + H2O [RHEA:41876]
  (2E)-butenoyl-[ACP] + NADPH + H(+) = butanoyl-[ACP] + NADP(+) [RHEA:41812]
  3-oxobutanoyl-[ACP] + NADPH + H(+) = (3R)-hydroxybutanoyl-[ACP] + NADP(+) [RHEA:41804]
  (3R)-hydroxyoctanoyl-[ACP] = (2E)-octenoyl-[ACP] + H2O [RHEA:41844]
  tetradecanoyl-[ACP] + H2O = tetradecanoate + holo-[ACP] + H(+) [RHEA:30123]
  holo-[ACP] + acetyl-CoA = acetyl-[ACP] + CoA [RHEA:41788]
  3-oxododecanoyl-[ACP] + NADPH + H(+) = (3R)-hydroxydodecanoyl-[ACP] + NADP(+) [RHEA:41872]
  acetyl-[ACP] + malonyl-[ACP] + H(+) = 3-oxobutanoyl-[ACP] + holo-[ACP] + CO2 [RHEA:41800]
  3-oxotetradecanoyl-[ACP] + NADPH + H(+) = (3R)-hydroxytetradecanoyl-[ACP] + NADP(+) [RHEA:41888]
  (2E)-hexenoyl-[ACP] + NADPH + H(+) = hexanoyl-[ACP] + NADP(+) [RHEA:41832]
  (2E)-hexadecenoyl-[ACP] + NADPH + H(+) = hexadecanoyl-[ACP] + NADP(+) [RHEA:41912]
  3-oxooctadecanoyl-[ACP] + NADPH + H(+) = (3R)-hydroxyoctadecanoyl-[ACP] + NADP(+) [RHEA:41920]
  (2E)-octenoyl-[ACP] + NADPH + H(+) = octanoyl-[ACP] + NADP(+) [RHEA:41848]
  (3R)-hydroxyoctadecanoyl-[ACP] = (2E)-octadecenoyl-[ACP] + H2O [RHEA:41924]
  (2E)-octadecenoyl-[ACP] + NADPH + H(+) = octadecanoyl-[ACP] + NADP(+) [RHEA:41928]
  (2E)-decenoyl-[ACP] + NADPH + H(+) = decanoyl-[ACP] + NADP(+) [RHEA:41864]
  (2E)-dodecenoyl-[ACP] + NADPH + H(+) = dodecanoyl-[ACP] + NADP(+) [RHEA:41880]
  (2E)-tetradecenoyl-[ACP] + NADPH + H(+) = tetradecanoyl-[ACP] + NADP(+) [RHEA:41896]
  hexadecanoyl-[ACP] + H2O = hexadecanoate + holo-[ACP] + H(+) [RHEA:41932]
Member: very-long-chain 3-oxoacyl-CoA synthase (EC 2.3.1.199). Genes: elo-3 (T12_11407, A0A0V0ZCI2), elo-3 (T12_3016, A0A0V0ZIJ0)
  a very-long-chain acyl-CoA + malonyl-CoA + H(+) = a very-long-chain 3-oxoacyl-CoA + CO2 + CoA [RHEA:32727]
Other members. Genes: TSTA3 (T12_15296, A0A0V1A745)

Pathway: fatty acid biosynthesis (lipid metabolism) in Trichinella patagoniensis.
